Lipopolysaccharide Biosynthesis / Recycling in Psychromonas arctica DSM 14288
Subsystem of EMBL GEMs Psychromonas arctica DSM 14288, a genome-scale metabolic model of Psychromonas arctica DSM 14288. It holds 37 reactions and 26 genes.
The model file names no subsystems; reactions are grouped by the subsystem or pathway that their identifiers have in BiGG, VMH, KEGG or MetaCyc, so a group may be only a fragment of its pathway.

1. 3-deoxy -D-manno-octulosonic -acid 8-phosphate synthase, EC 2.5.1.55
   D-Arabinose 5-phosphate + H2O + Phosphoenolpyruvate => 3-Deoxy-D-manno-octulosonate 8-phosphate + Phosphate  (cytosol)
   Genes: WP_028867734.1

2. 3-deoxy-manno-octulosonate-8-phosphatase, EC 3.1.3.45
   H2O + 3-Deoxy-D-manno-octulosonate 8-phosphate => 3-Deoxy-D-manno-2-octulosonate + Phosphate  (cytosol)
   Genes: WP_028867498.1

3. 3-deoxy-manno-octulosonate cytidylyltransferase, EC 2.7.7.38
   CTP + 3-Deoxy-D-manno-2-octulosonate => CMP-3-deoxy-D-manno-octulosonate + Diphosphate  (cytosol)
   Genes: WP_028867716.1

4. 3-deoxy-D-manno-octulosonic acid transferase, EC 2.4.99.12
   CMP-3-deoxy-D-manno-octulosonate + 2,3,2'3'-Tetrakis(beta-hydroxymyristoyl)-D-glucosaminyl-1,6-beta-D-glucosamine 1,4'-bisphosphate => CMP + H+ + KDO-lipid IV(A)  (cytosol)
   Genes: WP_028869044.1

5. 3-deoxy-D-manno-octulosonic acid transferase, EC 2.4.99.13
   CMP-3-deoxy-D-manno-octulosonate + KDO-lipid IV(A) => CMP + H+ + KDO(2)-lipid IV(A)  (cytosol)
   Genes: WP_028869044.1

6. Endotoxin Synthesis (lauroyl transferase), EC 2.3.1.241
   Dodecanoyl-ACP (n-C12:0ACP) + KDO(2)-lipid IV(A) => Acyl carrier protein + KDO(2)-lipid IV(A) with laurate  (cytosol)
   Genes: WP_028868949.1

7. UDP-N-acetylglucosamine acyltransferase, EC 2.3.1.129
   (R)-3-Hydroxytetradecanoyl-[acyl-carrier protein] + UDP-N-acetyl-D-glucosamine <=> Acyl carrier protein + UDP-3-O-(3-hydroxytetradecanoyl)-N-acetylglucosamine  (cytosol)
   Genes: WP_028867468.1 or (WP_025562459.1 and WP_028867468.1)

8. UDP-3-O-acetylglucosamine deacetylase, EC 3.5.1.108
   H2O + UDP-3-O-(3-hydroxytetradecanoyl)-N-acetylglucosamine => Acetate + UDP-3-O-(3-hydroxytetradecanoyl)-D-glucosamine  (cytosol)
   Genes: WP_028869785.1

9. UDP-3-O-(3-hydroxymyristoyl)glucosamine acyltransferase, EC 2.3.1.191
   (R)-3-Hydroxytetradecanoyl-[acyl-carrier protein] + UDP-3-O-(3-hydroxytetradecanoyl)-D-glucosamine => Acyl carrier protein + H+ + UDP-2,3-bis(3-hydroxytetradecanoyl)glucosamine  (cytosol)
   Genes: WP_028867466.1

10. Lipid A disaccaride synthase, EC 2.4.1.182
   2,3-Bis(3-hydroxytetradecanoyl)-beta-D-glucosaminyl 1-phosphate + UDP-2,3-bis(3-hydroxytetradecanoyl)glucosamine => H+ + Lipid A Disaccharide + UDP  (cytosol)
   Genes: WP_028867469.1

11. Tetraacyldisaccharide 4'kinase, EC 2.7.1.130
   ATP + Lipid A Disaccharide => ADP + H+ + 2,3,2'3'-Tetrakis(beta-hydroxymyristoyl)-D-glucosaminyl-1,6-beta-D-glucosamine 1,4'-bisphosphate  (cytosol)
   Genes: WP_028867714.1

12. UDP-sugar hydrolase, EC 3.6.1.54
   H2O + UDP-2,3-bis(3-hydroxytetradecanoyl)glucosamine => 2 H+ + 2,3-Bis(3-hydroxytetradecanoyl)-beta-D-glucosaminyl 1-phosphate + UMP  (cytosol)
   Genes: WP_028867590.1 or WP_037071897.1

13. Endotoxin Synthesis (myristoyl transferase), EC 2.3.1.243
   KDO(2)-lipid IV(A) with laurate + Myristoyl-ACP (n-C14:0ACP) => Acyl carrier protein + KDO(2)-lipid (A)  (cytosol)
   Genes: WP_028870144.1

14. Heptosyltransferase I (LPS core synthesis), EC 2.4
   ADP-L-glycero-D-manno-heptose + KDO(2)-lipid (A) => ADP + H+ + Heptosyl-kdo2-lipidA  (cytosol)

15. Heptosyltransferase II (LPS core synthesis), EC 2
   ADP-L-glycero-D-manno-heptose + Heptosyl-kdo2-lipidA => ADP + H+ + Heptosyl-heptosyl-kdo2-lipidA  (cytosol)
   Genes: WP_028869046.1

16. Glucosyltransferase (LPS core synthesis) (glucosyl-(1->4Hep1)-heptosyl-(1->3)-heptosyl-(1->5)-kdo2-lipidA)
   Heptosyl-heptosyl-kdo2-lipidA + UDPglucose => H+ + UDP + Glucosyl-heptosyl-heptosyl-kdo2-lipidA  (cytosol)
   Genes: WP_037071739.1

17. Heptosyltransferase (LPS core synthesis) (heptosyl-(1->3Hep2)-glucosyl-(1->4Hep1)-heptosyl-(1->3)-heptosyl-(1->5)-kdo2-lipidA)
   ADP-L-glycero-D-manno-heptose + Glucosyl-heptosyl-heptosyl-kdo2-lipidA => ADP + H+ + Heptosyl-glucosyl-heptosyl-heptosyl-kdo2-lipidA  (cytosol)

18. Geobacter metallireucens modelified lipid A transport via ABC system (periplasm)
   ATP [cytosol] + H2O [cytosol] + Heptosyl-glucosyl-heptosyl-heptosyl-kdo2-lipidA [cytosol] => ADP [cytosol] + H+ [cytosol] + Phosphate [cytosol] + Heptosyl-glucosyl-heptosyl-heptosyl-kdo2-lipidA [periplasm]
   Genes: WP_084296266.1

19. 4-amino-4-deoxy-L-arabinotransferase (LPS lipid A modification, periplasmic face of membrane))
   Undecaprenyl phosphate-4-amino-4-deoxy-L-arabinose + Heptosyl-glucosyl-heptosyl-heptosyl-kdo2-lipidA => Undecaprenyl phosphate + 4-Amino-4-deoxy-L-arabinose modified core oligosaccharide lipid A (G. metallireducens, variant 1)  (periplasm)

20. G. metallireducens core lipid A transport via ABC system (periplasm to extracellular)
   ATP [cytosol] + H2O [cytosol] + 4-Amino-4-deoxy-L-arabinose modified core oligosaccharide lipid A (G. metallireducens, variant 1) [periplasm] => ADP [cytosol] + H+ [cytosol] + Phosphate [cytosol] + 4-Amino-4-deoxy-L-arabinose modified core oligosaccharide lipid A (G. metallireducens, variant 1) [extracellular space]

21. Undecaprenyl phosphate transport (cytoplasm to periplasm)
   Undecaprenyl phosphate [periplasm] => Undecaprenyl phosphate [cytosol]

22. Lipid A transport via ABC system (periplasm)
   ATP [cytosol] + H2O [cytosol] + KDO(2)-lipid (A) [cytosol] => ADP [cytosol] + H+ [cytosol] + Phosphate [cytosol] + KDO(2)-lipid (A) [periplasm]
   Genes: WP_028867713.1 or WP_084296266.1

23. Phosphoethanolamine transferase (c-C16:1)
   KDO(2)-lipid (A) + Phosphatidylethanolamine (dihexadec-9enoyl, n-C16:1) => 1,2-Diacyl-sn-glycerol (dihexadec-9-enoyl, n-C16:1) + Phosphoethanolamine KDO(2)-lipid (A)  (periplasm)
   Genes: WP_051369066.1

24. Phosphoethanolamine lipid A transport via ABC system (periplasm to extracellular)
   ATP [cytosol] + H2O [cytosol] + Phosphoethanolamine KDO(2)-lipid (A) [periplasm] => ADP [cytosol] + H+ [cytosol] + Phosphate [cytosol] + Phosphoethanolamine KDO(2)-lipid (A) [extracellular space]

25. Phosphoethanolamine transferase (c-C16:1)
   KDO(2)-lipid (A) + Phosphatidylethanolamine (dioctadec-11-enoyl, n-C18:1) => 1,2-Diacyl-sn-glycerol (dioctadec-11-enoyl, n-C18:1) + Phosphoethanolamine KDO(2)-lipid (A)  (periplasm)
   Genes: WP_051369066.1

26. Endotoxin Synthesis (palmitoleoyl ACP)
   Cis-hexadec-9-enoyl-[acyl-carrier protein] (n-C16:1) + KDO(2)-lipid IV(A) => Acyl carrier protein + KDO(2)-lipid IV(A) with palmitoleoyl  (cytosol)
   Genes: WP_028868949.1

27. Endotoxin Synthesis (myristoyl transferase)
   KDO(2)-lipid IV(A) with palmitoleoyl + Myristoyl-ACP (n-C14:0ACP) => Acyl carrier protein + Cold adapted KDO(2)-lipid (A)  (cytosol)
   Genes: WP_028870144.1

28. Lipid (cold) A transport via ABC system (periplasm)
   ATP [cytosol] + H2O [cytosol] + Cold adapted KDO(2)-lipid (A) [cytosol] => ADP [cytosol] + H+ [cytosol] + Phosphate [cytosol] + Cold adapted KDO(2)-lipid (A) [periplasm]
   Genes: WP_028867713.1

29. Cold lipid A transport via vector (periplasm to extracellular)
   Cold adapted KDO(2)-lipid (A) [periplasm] => Cold adapted KDO(2)-lipid (A) [extracellular space]

30. Sedoheptulose 7-phosphate isomerase, EC 5.3.1.28
   Sedoheptulose 7-phosphate => D-Glycero-D-manno-heptose 7-phosphate  (cytosol)
   Genes: WP_028867097.1 or WP_028867112.1 or WP_028869811.1

31. D-glycero-D-manno-heptose 7-phosphate kinase
   ATP + D-Glycero-D-manno-heptose 7-phosphate => ADP + D-Glycero-D-manno-heptose 1,7-bisphosphate + H+  (cytosol)
   Genes: WP_028869129.1 or WP_028869936.1

32. D-glycero-D-manno-heptose 1,7-bisphosphate phosphatase
   D-Glycero-D-manno-heptose 1,7-bisphosphate + H2O => D-Glycero-D-manno-heptose 1-phosphate + Phosphate  (cytosol)
   Genes: WP_028867613.1 or WP_037071905.1

33. D-glycero-D-manno-hepose 1-phosphate adenyltransferase, EC 2.7.7.70
   ATP + D-Glycero-D-manno-heptose 1-phosphate + H+ => ADP-D-glycero-D-manno-heptose + Diphosphate  (cytosol)
   Genes: WP_028869129.1 or WP_028869936.1

34. ADP-D-glycero-D-manno-heptose epimerase, EC 5.1.3.20
   ADP-D-glycero-D-manno-heptose => ADP-L-glycero-D-manno-heptose  (cytosol)

35. UDP-glucuronate C-4'' decarboxylase, EC 1.1.1.305
   NAD+ + UDP-D-glucuronate => CO2 + NADH + UDP-4-keto-pyranose  (cytosol)

36. UDP-4''-ketopentose:UDP-4-amino-4-deoxy-L-arabinose aminotransferase, EC 2.6.1.87
   L-Glutamate + UDP-4-keto-pyranose <=> 2-Oxoglutarate + Uridine 5''-diphospho-{beta}-4-deoxy-4-amino-L-arabinose  (cytosol)

37. Transport (cytoplasm to periplasm)
   Undecaprenyl phosphate-4-amino-4-deoxy-L-arabinose [cytosol] => Undecaprenyl phosphate-4-amino-4-deoxy-L-arabinose [periplasm]